L-methionine biosynthesis via de novo pathway in Balaenoptera acutorostrata

Class: Amino-acid biosynthesis. Proteins placed by automatic annotation (unreviewed entries).

Sub-pathway: L-methionine from L-homocysteine (BhmT route)
Step 1 of 1: betaine--homocysteine S-methyltransferase (EC 2.1.1.5). Genes: BHMT (A0A383ZLC8), BHMT2 (A0A383ZLF7)
  L-homocysteine + glycine betaine = N,N-dimethylglycine + L-methionine [RHEA:22336]

Sub-pathway: L-methionine from L-homocysteine (MetH route)
Step 1 of 1: methionine synthase (EC 2.1.1.13). Genes: MTR (A0A383Z727)
  (6S)-5-methyl-5,6,7,8-tetrahydrofolate + L-homocysteine = (6S)-5,6,7,8-tetrahydrofolate + L-methionine [RHEA:11172]
